Protein export - Streptococcus parasanguinis ATCC 15912
KEGG pathway scp03060
Organism: Streptococcus parasanguinis ATCC 15912 (Prokaryotes > Bacteria > Bacilli > Streptococcus)
Projected from a reference pathway through KEGG orthologs, so not all of it need apply to this organism.
Class: Genetic Information Processing > Folding, sorting and degradation

[Genes]
secY2 (HMPREF0833_11297): accessory Sec system translocase SecY2 [K03076]
secY (HMPREF0833_11607): preprotein translocase, SecY subunit [K03076]
secE (HMPREF0833_11367): preprotein translocase, SecE subunit [K03073]
secG (HMPREF0833_10923): preprotein translocase, SecG subunit [K03075]
yajC (HMPREF0833_11750): preprotein translocase, YajC subunit [K03210]
HMPREF0833_11040: membrane protein insertase, YidC/Oxa1 family [K03217]
HMPREF0833_11283: putative OxaA-like protein [K03217]
secA (HMPREF0833_11105): preprotein translocase, SecA subunit [K03070; EC 7.4.2.8]
secA2 (HMPREF0833_11293): accessory Sec system translocase SecA2 [K03070; EC 7.4.2.8]
ffh (HMPREF0833_10504): signal recognition particle protein [K03106; EC 3.6.5.4]
HMPREF0833_n10016: Bacterial signal recognition particle RNA [K01983]
ftsY (HMPREF0833_10896): signal recognition particle-docking protein FtsY [K03110]
tatA (HMPREF0833_10477): twin arginine-targeting protein translocase, TatA/E family [K03116]
tatC (HMPREF0833_10476): twin arginine-targeting protein translocase TatC [K03118]
lepB (HMPREF0833_10251): signal peptidase I [K03100; EC 3.4.21.89]
lepB (HMPREF0833_11220): signal peptidase I [K03100; EC 3.4.21.89]
lspA (HMPREF0833_10685): signal peptidase II [K03101; EC 3.4.23.36]
